Organism: Schrenkiella parvula
Source: MapMan bin assignment (PLAZA 5.0)

Subgroup 1 (2):
Sp4g17880 Sp1g27180

Activating E1 heterodimer (4):
Sp6g25195, SpUn0024_0110, Sp4g14780, Sp1g04030

E2 (2):
Sp7g34460, Sp3g32100

Ligase E3 activities (4):
SpUn0013_0100, Sp6g23910, Sp3g10920, SpUn0007_0070

MapMan bin: Protein homeostasis > ubiquitin-proteasome system > ubiquitin-fold protein conjugation > RUB/NEDD8 conjugation (neddylation)
Identifier: 19.2.2.3
Parent bin: Protein homeostasis > ubiquitin-proteasome system > ubiquitin-fold protein conjugation
Child terms with annotated genes: Protein homeostasis > ubiquitin-proteasome system > ubiquitin-fold protein conjugation > RUB/NEDD8 conjugation (neddylation) > ubiquitin-fold protein (RUB) (2); Protein homeostasis > ubiquitin-proteasome system > ubiquitin-fold protein conjugation > RUB/NEDD8 conjugation (neddylation) > RUB activating E1 heterodimer (4); Protein homeostasis > ubiquitin-proteasome system > ubiquitin-fold protein conjugation > RUB/NEDD8 conjugation (neddylation) > RUB conjugation E2 protein (RCE1) (2); Protein homeostasis > ubiquitin-proteasome system > ubiquitin-fold protein conjugation > RUB/NEDD8 conjugation (neddylation) > RUB ligase E3 activities (4)
